Pantothenate and CoA biosynthesis in Thermoanaerobacter brockii subsp. finnii (strain ATCC 43586 / DSM 3389 / AKO-1)
Subsystem of Path2Models BMID000000141766, a genome-scale metabolic model of Thermoanaerobacter brockii subsp. finnii (strain ATCC 43586 / DSM 3389 / AKO-1). It holds 18 reactions and 14 genes.
The model assigns no subsystems; reactions are grouped by the KEGG pathway of their KEGG reaction, so a group may be only a fragment of its pathway. Arrows are two-way because the pipeline did not curate directions.

- H(+) + 2 pyruvate ⇌ CO(2) + 2-acetyllactate in the intracellular. pyruvate:pyruvate acetaldehydetransferase (decarboxylating) (EC 2.2.1.6, 4.1.3.18), encoded by Thebr_0013 or Thebr_0020.
- H(+) + 2-acetyllactate + NADPH ⇌ NADP(+) + 2,3-dihydroxy-3-methylbutanoate in the intracellular. 2,3-Dihydroxy-3-methylbutanoate:NADP+ oxidoreductase (isomerizing) (EC 1.1.1.86), encoded by Thebr_0014.
- 2,3-dihydroxy-3-methylbutanoate ⇌ H2O + 3-methyl-2-oxobutanoate in the intracellular. 2,3-Dihydroxy-3-methylbutanoate hydro-lyase (EC 4.2.1.9), encoded by Thebr_0019.
- 3-methyl-2-oxobutanoate + L-glutamate ⇌ L-valine zwitterion + 2-oxoglutarate in the intracellular. L-Valine:2-oxoglutarate aminotransferase (EC 2.6.1.42, 2.6.1.6), encoded by Thebr_1448 or Thebr_0473.
- (6R)-5,10-methylenetetrahydrofolate + H2O + 3-methyl-2-oxobutanoate ⇌ (6S)-5,6,7,8-tetrahydrofolate + 2-dehydropantoate in the intracellular. 5,10-Methylenetetrahydrofolate:3-methyl-2-oxobutanoate hydroxymethyltransferase (EC 2.1.2.11), encoded by Thebr_1855.
- H(+) + L-aspartate(1-) ⇌ CO(2) + beta-alanine zwitterion in the intracellular. L-aspartate 1-carboxy-lyase (beta-alanine-forming) (EC 4.1.1.11, 4.1.1.15), encoded by Thebr_1857.
- H(+) + diphosphate(3-) + AMP + (R)-pantothenate ⇌ beta-alanine zwitterion + ATP + (R)-pantoate in the intracellular. (R)-Pantoate:beta-alanine ligase (AMP-forming) (EC 6.3.2.1), encoded by Thebr_1856.
- H2O + (R)-pantothenate ⇌ beta-alanine zwitterion + (R)-pantoate in the intracellular. Pantothenate amidohydrolase (EC 3.5.1.22), encoded by Thebr_1856.
- H(+) + N-[(R)-4-phosphonatopantothenoyl]-L-cysteinate ⇌ CO(2) + D-pantetheine 4'-phosphate in the intracellular. N-[(R)-4'-Phosphopantothenoyl]-L-cysteine carboxy-lyase (EC 4.1.1.36), encoded by Thebr_1351.
- H(+) + D-pantetheine 4'-phosphate + ADP ⇌ pantetheine + ATP in the intracellular. ATP:pantothenate 4'-phosphotransferase (EC 2.7.1.33, 2.7.1.34), encoded by Thebr_0319.
- H(+) + ATP + D-pantetheine 4'-phosphate ⇌ diphosphate(3-) + 3'-dephospho-CoA(2-) in the intracellular. ATP:pantetheine-4'-phosphate adenylyltransferase (EC 2.7.7.3), encoded by Thebr_1329.
- H(+) + CoA + ADP ⇌ ATP + 3'-dephospho-CoA(2-) in the intracellular. ATP:dephospho-CoA 3'-phosphotransferase (EC 2.7.1.24), encoded by Thebr_1508.
- H2O + 3'-dephospho-CoA(2-) ⇌ 2 H(+) + AMP + D-pantetheine 4'-phosphate in the intracellular. Dephospho-CoA nucleotidohydrolase (EC 3.6.1.9), encoded by Thebr_1329.
- H(+) + diphosphate(3-) + AMP + N-[(R)-4-phosphonatopantothenoyl]-L-cysteinate ⇌ ATP + (R)-4'-phosphopantothenate + L-cysteine zwitterion in the intracellular. (R)-4'-Phosphopantothenate:L-cysteine ligase (EC 6.3.2.5), encoded by Thebr_1351.
- (R)-4'-phosphopantothenate + L-cysteine zwitterion + CTP(3-) ⇌ H(+) + diphosphate(3-) + CMP + N-[(R)-4-phosphonatopantothenoyl]-L-cysteinate in the intracellular. (R)-4'-Phosphopantothenate:L-cysteine ligase (EC 6.3.2.5), encoded by Thebr_1351.
- H(+) + N-[(R)-4-phosphonatopantothenoyl]-L-cysteinate + ADP ⇌ ATP + N-[(R)-pantothenoyl]-L-cysteinate in the intracellular. ATP:pantothenate 4'-phosphotransferase (EC 2.7.1.33), encoded by Thebr_0319.
- H(+) + (R)-4'-phosphopantothenate + ADP ⇌ ATP + (R)-pantothenate in the intracellular. ATP:pantothenate 4'-phosphotransferase (EC 2.7.1.33), encoded by Thebr_0319.
- CoA + apo-[acyl-carrier protein] ⇌ adenosine 3',5'-bisphosphate + holo-[acyl-carrier protein] in the intracellular. CoA:apo-[acyl-carrier-protein] pantetheinephosphotransferase (EC 2.7.8.-, 2.7.8.7), encoded by Thebr_0496.

Genes: Thebr_1448, Thebr_0473, Thebr_0019, Thebr_0013, Thebr_0020, Thebr_1856, Thebr_1857, Thebr_1508, Thebr_0496, Thebr_0319, Thebr_1351, Thebr_1855, Thebr_0014, Thebr_1329